Clusters of the STRING functional association network
Organism: Pseudomonas aeruginosa
Each line gives the genes, then the name.

PA1628 (Probable 3-hydroxyacyl-CoA dehydrogenase); PA1629 (Probable enoyl-CoA hydratase/isomerase); PA1631 (Probable acyl-CoA dehydrogenase); PA1736 (Probable acyl-CoA thiolase); PA1737 (Probable 3-hydroxyacyl-CoA dehydrogenase); PA1748 (Probable enoyl-CoA hydratase/isomerase); PA1821 (Probable enoyl-CoA hydratase/isomerase); PA1997 (Probable AMP-binding enzyme); dhcA (DhcA, dehydrocarnitine CoA transferase, subunit A); dhcB (DhcB, dehydrocarnitine CoA transferase, subunit B); atoB (acetyl-CoA acetyltransferase); PA2815 (Probable acyl-CoA dehydrogenase); PA2940 (Probable acyl-CoA thiolase); foaB (Fatty-acid oxidation complex beta-subunit); faoA (Fatty-acid oxidation complex alpha-subunit); PA3426 (Probable enoyl CoA-hydratase/isomerase); PA3454 (Probable acyl-CoA thiolase); PA3589 (Probable acyl-CoA thiolase); PA3590 (Probable hydroxyacyl-CoA dehydrogenase); PA3925 (Probable acyl-CoA thiolase); PA4785 (Probable acyl-CoA thiolase) -> Fatty acid degradation, and 3-hydroxybutyryl-CoA dehydrogenase activity
PA1736 (Probable acyl-CoA thiolase); PA1737 (Probable 3-hydroxyacyl-CoA dehydrogenase); PA1997 (Probable AMP-binding enzyme); dhcA (DhcA, dehydrocarnitine CoA transferase, subunit A); dhcB (DhcB, dehydrocarnitine CoA transferase, subunit B); atoB (acetyl-CoA acetyltransferase); PA2815 (Probable acyl-CoA dehydrogenase); PA2940 (Probable acyl-CoA thiolase); foaB (Fatty-acid oxidation complex beta-subunit); faoA (Fatty-acid oxidation complex alpha-subunit); PA3454 (Probable acyl-CoA thiolase); PA3589 (Probable acyl-CoA thiolase); PA3590 (Probable hydroxyacyl-CoA dehydrogenase); PA3925 (Probable acyl-CoA thiolase); PA4785 (Probable acyl-CoA thiolase) -> Thiolase, N-terminal, and 3-hydroxyacyl-CoA dehydrogenase, C-terminal
PA1736 (Probable acyl-CoA thiolase); PA1737 (Probable 3-hydroxyacyl-CoA dehydrogenase); foaB (Fatty-acid oxidation complex beta-subunit); faoA (Fatty-acid oxidation complex alpha-subunit); PA3454 (Probable acyl-CoA thiolase) -> long-chain-3-hydroxyacyl-CoA dehydrogenase activity, and alpha-Linolenic acid metabolism
PA1997 (Probable AMP-binding enzyme); dhcA (DhcA, dehydrocarnitine CoA transferase, subunit A); dhcB (DhcB, dehydrocarnitine CoA transferase, subunit B); atoB (acetyl-CoA acetyltransferase); PA3589 (Probable acyl-CoA thiolase); PA3590 (Probable hydroxyacyl-CoA dehydrogenase) -> Synthesis and degradation of ketone bodies, and 3-hydroxybutyryl-CoA dehydrogenase activity
PA1628 (Probable 3-hydroxyacyl-CoA dehydrogenase); PA1629 (Probable enoyl-CoA hydratase/isomerase); PA1748 (Probable enoyl-CoA hydratase/isomerase); PA1821 (Probable enoyl-CoA hydratase/isomerase); PA3426 (Probable enoyl CoA-hydratase/isomerase) -> Limonene and pinene degradation
PA0744 (Probable enoyl-CoA hydratase/isomerase); PA0745 (Probable enoyl-CoA hydratase/isomerase); PA0746 (Probable acyl-CoA dehydrogenase); PA3591 (Probable enoyl-CoA hydratase/isomerase); PA5188 (Probable 3-hydroxyacyl-CoA dehydrogenase) -> enoyl-CoA hydratase activity, and Microbody
liuE (3-hydroxy-3-methylglutaryl-CoA lyase); liuD (methylcrotonyl-CoA carboxylase, alpha-subunit (biotin-containing)); liuC (Putative 3-methylglutaconyl-CoA hydratase); liuB (methylcrotonyl-CoA carboxylase, beta-subunit); liuA (Putative isovaleryl-CoA dehydrogenase); liuR (Regulator of liu genes); PA2552 (Probable acyl-CoA dehydrogenase); PA2553 (Probable acyl-CoA thiolase); PA2554 (Probable short-chain dehydrogenase); PA2555 (Probable AMP-binding enzyme); PA2557 (Probable AMP-binding enzyme) -> Leucine catabolic process, and CoA-ligase activity
liuE (3-hydroxy-3-methylglutaryl-CoA lyase); liuD (methylcrotonyl-CoA carboxylase, alpha-subunit (biotin-containing)); liuC (Putative 3-methylglutaconyl-CoA hydratase); liuB (methylcrotonyl-CoA carboxylase, beta-subunit); liuA (Putative isovaleryl-CoA dehydrogenase); liuR (Regulator of liu genes) -> Leucine catabolic process
PA2552 (Probable acyl-CoA dehydrogenase); PA2553 (Probable acyl-CoA thiolase); PA2554 (Probable short-chain dehydrogenase); PA2555 (Probable AMP-binding enzyme); PA2557 (Probable AMP-binding enzyme) -> CoA-ligase activity, and C-acetyltransferase activity
PA0506 (Probable acyl-CoA dehydrogenase); etfA (Electron transfer flavoprotein alpha-subunit); etfB (Electron transfer flavoprotein beta-subunit); PA2953 (Electron transfer flavoprotein-ubiquinone oxidoreductase); PA4435 (Probable acyl-CoA dehydrogenase) -> Electron transfer flavoprotein domain, and Acyl-CoA dehydrogenase N terminal
atuA (Expressed protein with apparent function in citronellol catabolism); atuB (Putative dehydrogenase involved in catabolism of citronellol); atuC (geranyl-CoA carboxylase, beta-subunit); atuD (Putative citronellyl-CoA dehydrogenase involved in catabolism of citro); atuE (Putative isohexenylglutaconyl-CoA hydratase); atuF (geranyl-CoA carboxylase, alpha-subunit (biotin-containing)) -> Terpene catabolic process
aspS (aspartyl-tRNA synthetase); glnS (glutaminyl-tRNA synthetase); gatC (Glu-tRNA(Gln) amidotransferase subunit C); gatA (Glu-tRNA(Gln) amidotransferase subunit A); gatB (Glu-tRNA(Gln) amidotransferase subunit B) -> glutaminyl-tRNA synthase (glutamine-hydrolyzing) activity, and Aminoacyl-tRNA synthetase, class II (D/K/N)
PA1015 (Probable transcriptional regulator); PA1016 (Hypothetical protein); pauA (pimeloyl-CoA synthetase); PA1018 (Hypothetical protein); mucK (Cis,cis-muconate transporter MucK); PA1020 (Probable acyl-CoA dehydrogenase); PA1021 (Probable enoyl-CoA hydratase/isomerase); PA1022 (Probable acyl-CoA dehydrogenase); PA1023 (Probable short-chain dehydrogenase); PA1024 (2-Nitropropane Dioxygenase); PA1025 (Probable porin) -> Mostly uncharacterized, incl. MaoC like domain, and ATP-grasp domain
PA1018 (Hypothetical protein); PA1020 (Probable acyl-CoA dehydrogenase); PA1021 (Probable enoyl-CoA hydratase/isomerase); PA1022 (Probable acyl-CoA dehydrogenase); PA1023 (Probable short-chain dehydrogenase) -> Mixed, incl. MaoC like domain, and 3-hydroxyacyl-[acyl-carrier-protein] dehydratase activity
PA0747 (Probable aldehyde dehydrogenase); pta (Phosphate acetyltransferase); ackA (Acetate kinase); acsA (Acetyl-coenzyme A synthetase); acyP (Probable acylphosphatase); PA1576 (Probable 3-hydroxyisobutyrate dehydrogenase); PA3312 (Probable 3-hydroxyisobutyrate dehydrogenase); PA3568 (Probable acetyl-coa synthetase); mmsB (3-hydroxyisobutyrate dehydrogenase); mmsA (Methylmalonate-semialdehyde dehydrogenase); acsB (Acetyl-coenzyme A synthetase); PA5313 (Probable pyridoxal-dependent aminotransferase); PA5445 (Probable coenzyme A transferase) -> Mixed, incl. Acetate metabolic process, and Valine catabolic process
PA0747 (Probable aldehyde dehydrogenase); PA1576 (Probable 3-hydroxyisobutyrate dehydrogenase); PA3312 (Probable 3-hydroxyisobutyrate dehydrogenase); PA3568 (Probable acetyl-coa synthetase); mmsB (3-hydroxyisobutyrate dehydrogenase); mmsA (Methylmalonate-semialdehyde dehydrogenase); PA5313 (Probable pyridoxal-dependent aminotransferase) -> Valine catabolic process, and 3-hydroxyisobutyrate dehydrogenase-related
pta (Phosphate acetyltransferase); ackA (Acetate kinase); acsA (Acetyl-coenzyme A synthetase); acsB (Acetyl-coenzyme A synthetase); PA5445 (Probable coenzyme A transferase) -> Acetate metabolic process
PA4978 (Hypothetical protein); PA4979 (Probable acyl-CoA dehydrogenase); PA4980 (Probable enoyl-CoA hydratase/isomerase); aruS (Probable two-component sensor); aruR (Probable two-component response regulator) -> Mixed, incl. Hpt domain, and ATP-grasp domain
PA0182 (Probable short-chain dehydrogenase); mdcA (Malonate decarboxylase alpha subunit); mdcB (Conserved hypothetical protein); mdcC (Malonate decarboxylase delta subunit); mdcD (Malonate decarboxylase beta subunit); mdcE (Malonate decarboxylase gamma subunit); mdcG (Hypothetical protein); PA0214 (Probable acyl transferase); PA0215 (Malonate transporter MadL); PA0216 (Malonate transporter MadM); PA0217 (Probable transcriptional regulator); bioA (Adenosylmethionine-8-amino-7-oxononanoate aminotransferase); bioB (Biotin synthase); bioF (8-amino-7-oxononanoate synthase); PA0502 (Probable biotin biosynthesis protein bioH); bioC (Probable biotin synthesis protein BioC); bioD (Dethiobiotin synthase); PA0658 (Probable short-chain dehydrogenase); PA1330 (Probable short-chain dehydrogenase); PA1344 (Probable short-chain dehydrogenase); PA1345 (Hypothetical protein); fabF2 (3-oxoacyl-acyl carrier protein synthase II); PA1400 (Probable pyruvate carboxylase); PA1470 (Probable short-chain dehydrogenase); fabB (beta-ketoacyl-ACP synthase I); fabA (beta-hydroxydecanoyl-ACP dehydrase); fabI (NADH-dependent enoyl-ACP reductase); PA1827 (Probable short-chain dehydrogenase); fabV (Hypothetical protein); fabF1 (Beta-ketoacyl-acyl carrier protein synthase II); fabG (3-oxoacyl-[acyl-carrier-protein] reductase); fabD (malonyl-CoA-[acyl-carrier-protein] transacylase); accD (acetyl-CoA carboxylase beta subunit); PA3128 (Probable short-chain dehydrogenase); PA3285 (Probable sigma-70 factor, ECF subfamily); PA3286 (Hypothetical protein); fabH2 (3-oxoacyl-[acyl-carrier-protein] synthase III); accA (Acetyl-coenzyme A carboxylase carboxyl transferase (alpha subunit)); fabZ ((3R)-hydroxymyristoyl-[acyl carrier protein] dehydratase); PA4162 (Probable short-chain dehydrogenase); birA (BirA bifunctional protein); speA (Probable short-chain dehydrogenase); accB (Biotin carboxyl carrier protein (BCCP)); accC (Biotin carboxylase); PA5031 (Probable short chain dehydrogenase); fabY (Probable beta-ketoacyl synthase) -> Mixed, incl. Fatty acid biosynthesis, and Biotin biosynthesis
PA0182 (Probable short-chain dehydrogenase); bioA (Adenosylmethionine-8-amino-7-oxononanoate aminotransferase); bioB (Biotin synthase); bioF (8-amino-7-oxononanoate synthase); PA0502 (Probable biotin biosynthesis protein bioH); bioC (Probable biotin synthesis protein BioC); bioD (Dethiobiotin synthase); PA0658 (Probable short-chain dehydrogenase); PA1330 (Probable short-chain dehydrogenase); fabF2 (3-oxoacyl-acyl carrier protein synthase II); PA1400 (Probable pyruvate carboxylase); PA1470 (Probable short-chain dehydrogenase); fabB (beta-ketoacyl-ACP synthase I); fabA (beta-hydroxydecanoyl-ACP dehydrase); fabI (NADH-dependent enoyl-ACP reductase); PA1827 (Probable short-chain dehydrogenase); fabV (Hypothetical protein); fabF1 (Beta-ketoacyl-acyl carrier protein synthase II); fabG (3-oxoacyl-[acyl-carrier-protein] reductase); fabD (malonyl-CoA-[acyl-carrier-protein] transacylase); accD (acetyl-CoA carboxylase beta subunit); PA3128 (Probable short-chain dehydrogenase); PA3285 (Probable sigma-70 factor, ECF subfamily); PA3286 (Hypothetical protein); fabH2 (3-oxoacyl-[acyl-carrier-protein] synthase III); accA (Acetyl-coenzyme A carboxylase carboxyl transferase (alpha subunit)); fabZ ((3R)-hydroxymyristoyl-[acyl carrier protein] dehydratase); PA4162 (Probable short-chain dehydrogenase); birA (BirA bifunctional protein); speA (Probable short-chain dehydrogenase); accB (Biotin carboxyl carrier protein (BCCP)); accC (Biotin carboxylase); PA5031 (Probable short chain dehydrogenase); fabY (Probable beta-ketoacyl synthase) -> Fatty acid biosynthesis, and Biotin biosynthesis
PA0182 (Probable short-chain dehydrogenase); bioA (Adenosylmethionine-8-amino-7-oxononanoate aminotransferase); bioB (Biotin synthase); bioF (8-amino-7-oxononanoate synthase); PA0502 (Probable biotin biosynthesis protein bioH); bioC (Probable biotin synthesis protein BioC); bioD (Dethiobiotin synthase); fabF2 (3-oxoacyl-acyl carrier protein synthase II); PA1400 (Probable pyruvate carboxylase); PA1470 (Probable short-chain dehydrogenase); fabB (beta-ketoacyl-ACP synthase I); fabA (beta-hydroxydecanoyl-ACP dehydrase); fabI (NADH-dependent enoyl-ACP reductase); PA1827 (Probable short-chain dehydrogenase); fabV (Hypothetical protein); fabF1 (Beta-ketoacyl-acyl carrier protein synthase II); fabG (3-oxoacyl-[acyl-carrier-protein] reductase); fabD (malonyl-CoA-[acyl-carrier-protein] transacylase); accD (acetyl-CoA carboxylase beta subunit); PA3285 (Probable sigma-70 factor, ECF subfamily); PA3286 (Hypothetical protein); fabH2 (3-oxoacyl-[acyl-carrier-protein] synthase III); accA (Acetyl-coenzyme A carboxylase carboxyl transferase (alpha subunit)); fabZ ((3R)-hydroxymyristoyl-[acyl carrier protein] dehydratase); birA (BirA bifunctional protein); speA (Probable short-chain dehydrogenase); accB (Biotin carboxyl carrier protein (BCCP)); accC (Biotin carboxylase); fabY (Probable beta-ketoacyl synthase) -> Fatty acid biosynthesis, and Biotin biosynthesis
PA0182 (Probable short-chain dehydrogenase); fabF2 (3-oxoacyl-acyl carrier protein synthase II); PA1470 (Probable short-chain dehydrogenase); fabB (beta-ketoacyl-ACP synthase I); fabA (beta-hydroxydecanoyl-ACP dehydrase); fabI (NADH-dependent enoyl-ACP reductase); PA1827 (Probable short-chain dehydrogenase); fabV (Hypothetical protein); fabF1 (Beta-ketoacyl-acyl carrier protein synthase II); fabG (3-oxoacyl-[acyl-carrier-protein] reductase); fabD (malonyl-CoA-[acyl-carrier-protein] transacylase); accD (acetyl-CoA carboxylase beta subunit); fabH2 (3-oxoacyl-[acyl-carrier-protein] synthase III); accA (Acetyl-coenzyme A carboxylase carboxyl transferase (alpha subunit)); fabZ ((3R)-hydroxymyristoyl-[acyl carrier protein] dehydratase); speA (Probable short-chain dehydrogenase); accB (Biotin carboxyl carrier protein (BCCP)); accC (Biotin carboxylase); fabY (Probable beta-ketoacyl synthase) -> Fatty acid biosynthesis
fabB (beta-ketoacyl-ACP synthase I); fabA (beta-hydroxydecanoyl-ACP dehydrase); fabI (NADH-dependent enoyl-ACP reductase); fabV (Hypothetical protein); fabF1 (Beta-ketoacyl-acyl carrier protein synthase II); fabG (3-oxoacyl-[acyl-carrier-protein] reductase); fabD (malonyl-CoA-[acyl-carrier-protein] transacylase); accD (acetyl-CoA carboxylase beta subunit); fabH2 (3-oxoacyl-[acyl-carrier-protein] synthase III); accA (Acetyl-coenzyme A carboxylase carboxyl transferase (alpha subunit)); fabZ ((3R)-hydroxymyristoyl-[acyl carrier protein] dehydratase); accB (Biotin carboxyl carrier protein (BCCP)); accC (Biotin carboxylase); fabY (Probable beta-ketoacyl synthase) -> Fatty acid biosynthesis, and Acyl transferase
fabB (beta-ketoacyl-ACP synthase I); fabD (malonyl-CoA-[acyl-carrier-protein] transacylase); accD (acetyl-CoA carboxylase beta subunit); fabH2 (3-oxoacyl-[acyl-carrier-protein] synthase III); accA (Acetyl-coenzyme A carboxylase carboxyl transferase (alpha subunit)); accB (Biotin carboxyl carrier protein (BCCP)); accC (Biotin carboxylase); fabY (Probable beta-ketoacyl synthase) -> acetyl-CoA carboxylase activity, and Beta-ketoacyl-acyl-carrier-protein synthase III activity
ftsY (Signal recognition particle receptor FtsY); lepA (GTP-binding protein LepA); lepB (Signal peptidase I); PA0769 (Hypothetical protein); rnc (Ribonuclease III); era (GTP-binding protein Era); PA1303 (Probable signal peptidase); ffh (Signal recognition particle protein Ffh); secF (Secretion protein SecF); secD (Secretion protein SecD); yajC (Conserved hypothetical protein); secY (Secretion protein SecY); secA (Secretion protein SecA); PA4718 (Hypothetical protein); secG (Secretion protein SecG); tatA (Translocation protein TatA); tatB (Translocation protein TatB); tatC (Transport protein TatC); PA5071 (Conserved hypothetical protein); secB (Secretion protein SecB); yidC (Conserved hypothetical protein) -> Protein export, and mRNA processing
fabA (beta-hydroxydecanoyl-ACP dehydrase); fabI (NADH-dependent enoyl-ACP reductase); fabV (Hypothetical protein); fabF1 (Beta-ketoacyl-acyl carrier protein synthase II); fabG (3-oxoacyl-[acyl-carrier-protein] reductase); fabZ ((3R)-hydroxymyristoyl-[acyl carrier protein] dehydratase) -> Fatty acid synthase activity
ftsY (Signal recognition particle receptor FtsY); ffh (Signal recognition particle protein Ffh); secF (Secretion protein SecF); secD (Secretion protein SecD); yajC (Conserved hypothetical protein); secY (Secretion protein SecY); secA (Secretion protein SecA); secG (Secretion protein SecG); tatA (Translocation protein TatA); tatB (Translocation protein TatB); tatC (Transport protein TatC); PA5071 (Conserved hypothetical protein); secB (Secretion protein SecB); yidC (Conserved hypothetical protein) -> Protein export
bioA (Adenosylmethionine-8-amino-7-oxononanoate aminotransferase); bioB (Biotin synthase); bioF (8-amino-7-oxononanoate synthase); PA0502 (Probable biotin biosynthesis protein bioH); bioC (Probable biotin synthesis protein BioC); bioD (Dethiobiotin synthase) -> Biotin biosynthesis
PA0658 (Probable short-chain dehydrogenase); PA1330 (Probable short-chain dehydrogenase); PA3128 (Probable short-chain dehydrogenase); PA4162 (Probable short-chain dehydrogenase); PA5031 (Probable short chain dehydrogenase) -> KR domain
yajC (Conserved hypothetical protein); secY (Secretion protein SecY); secA (Secretion protein SecA); secG (Secretion protein SecG); secB (Secretion protein SecB); yidC (Conserved hypothetical protein) -> Translocation
mdcA (Malonate decarboxylase alpha subunit); mdcB (Conserved hypothetical protein); mdcC (Malonate decarboxylase delta subunit); mdcD (Malonate decarboxylase beta subunit); mdcE (Malonate decarboxylase gamma subunit); mdcG (Hypothetical protein); PA0214 (Probable acyl transferase); PA0215 (Malonate transporter MadL); PA0216 (Malonate transporter MadM); PA0217 (Probable transcriptional regulator); PA1344 (Probable short-chain dehydrogenase); PA1345 (Hypothetical protein) -> Mostly uncharacterized, incl. Acyl transferase, and RimK-like ATPgrasp N-terminal domain
mdcA (Malonate decarboxylase alpha subunit); mdcB (Conserved hypothetical protein); mdcC (Malonate decarboxylase delta subunit); mdcD (Malonate decarboxylase beta subunit); mdcE (Malonate decarboxylase gamma subunit); mdcG (Hypothetical protein) -> Mixed, incl. Acetyl-coenzyme A carboxyltransferase, N-terminal, and Acyl carrier activity
PA0742 (Hypothetical protein); PA0968 (Conserved hypothetical protein); PA1615 (Probable lipase); PA1616 (Conserved hypothetical protein); PA1617 (Probable AMP-binding enzyme); PA1618 (Conserved hypothetical protein); PA1619 (Probable transcriptional regulator); PA1620 (Hypothetical protein); PA1621 (Probable hydrolase); PA1622 (Probable hydrolase); PA1623 (Conserved hypothetical protein); PA1625 (Conserved hypothetical protein); PA5185 (Conserved hypothetical protein); PA5186 (Probable iron-containing alcohol dehydrogenase); PA5187 (Probable acyl-CoA dehydrogenase); ubiC (Hypothetical protein) -> Mixed, incl. Thioesterase domain, and Ion channel
PA1617 (Probable AMP-binding enzyme); PA1618 (Conserved hypothetical protein); PA1619 (Probable transcriptional regulator); PA1620 (Hypothetical protein); PA1621 (Probable hydrolase); PA1622 (Probable hydrolase); PA1623 (Conserved hypothetical protein) -> Mixed, incl. Phenylacetic acid degradation-related domain, and Glutathione S-transferase, C-terminal domain
PA0968 (Conserved hypothetical protein); PA5185 (Conserved hypothetical protein); PA5186 (Probable iron-containing alcohol dehydrogenase); PA5187 (Probable acyl-CoA dehydrogenase); ubiC (Hypothetical protein) -> Mixed, incl. Acyl-CoA thioester hydrolase YbgC/YbaW family, and Pyruvate biosynthetic process
PA0815 (Probable transcriptional regulator); PA0817 (Probable ring-cleaving dioxygenase); PA0819 (Hypothetical protein); PA0820 (Hypothetical protein); PA0828 (Probable transcriptional regulator); PA0829 (Probable hydrolase); PA0830 (Hypothetical protein); oruR (Transcriptional regulator OruR); PA1182 (Probable transcriptional regulator); PA1208 (Conserved hypothetical protein); alkB2 (Alkane-1-monooxygenase 2); PA1537 (Probable short-chain dehydrogenase); PA1538 (Probable flavin-containing monooxygenase); PA1542 (Hypothetical protein); PA1835 (Hypothetical protein); PA1836 (Probable transcriptional regulator); PA2096 (Probable transcriptional regulator); PA2097 (Probable flavin-binding monooxygenase); PA2098 (Probable esterase/deacetylase); PA2099 (Probable short-chain dehydrogenase); PA2556 (Probable transcriptional regulator); alkB1 (Alkane-1-monooxygenase); PA2801 (Hypothetical protein); PA3215 (Probable transcriptional regulator); PA3322 (Hypothetical protein); PA3323 (Conserved hypothetical protein); PA3324 (Probable short-chain dehydrogenase); PA3325 (Conserved hypothetical protein); PA3586 (Probable hydrolase); PA4114 (Spermidine acetyltransferase); PA4786 (Probable short-chain dehydrogenase); PA4787 (Probable transcriptional regulator); PA4788 (Hypothetical protein); PA4789 (Conserved hypothetical protein); cmoM (Conserved hypothetical protein); PA4838 (Hypothetical protein); desB (acyl-CoA delta-9-desaturase, DesB); PA4889 (Probable oxidoreductase); desT (DesT); PA5026 (Hypothetical protein); PA5202 (Hypothetical protein); alkT (Probable rubredoxin reductase); rubA2 (Rubredoxin 2); rubA1 (Rubredoxin 1) -> Mixed, incl. HTH-type transcriptional regulator AraC-type, N-terminal, and Alkane catabolic process
PA1182 (Probable transcriptional regulator); PA1208 (Conserved hypothetical protein); alkB2 (Alkane-1-monooxygenase 2); PA1537 (Probable short-chain dehydrogenase); PA1538 (Probable flavin-containing monooxygenase); PA1542 (Hypothetical protein); PA1835 (Hypothetical protein); PA1836 (Probable transcriptional regulator); PA2096 (Probable transcriptional regulator); PA2097 (Probable flavin-binding monooxygenase); PA2098 (Probable esterase/deacetylase); PA2099 (Probable short-chain dehydrogenase); PA2556 (Probable transcriptional regulator); alkB1 (Alkane-1-monooxygenase); PA2801 (Hypothetical protein); PA3215 (Probable transcriptional regulator); PA3322 (Hypothetical protein); PA3323 (Conserved hypothetical protein); PA3324 (Probable short-chain dehydrogenase); PA3325 (Conserved hypothetical protein); PA3586 (Probable hydrolase); PA4786 (Probable short-chain dehydrogenase); PA4787 (Probable transcriptional regulator); PA4788 (Hypothetical protein); PA4789 (Conserved hypothetical protein); cmoM (Conserved hypothetical protein); PA4838 (Hypothetical protein); desB (acyl-CoA delta-9-desaturase, DesB); PA4889 (Probable oxidoreductase); desT (DesT); PA5026 (Hypothetical protein); PA5202 (Hypothetical protein); alkT (Probable rubredoxin reductase); rubA2 (Rubredoxin 2); rubA1 (Rubredoxin 1) -> Mixed, incl. Alkane catabolic process, and HTH-type transcriptional regulator AraC-type, N-terminal
PA1208 (Conserved hypothetical protein); alkB2 (Alkane-1-monooxygenase 2); PA1537 (Probable short-chain dehydrogenase); PA1538 (Probable flavin-containing monooxygenase); PA1542 (Hypothetical protein); PA1835 (Hypothetical protein); PA1836 (Probable transcriptional regulator); PA2096 (Probable transcriptional regulator); PA2097 (Probable flavin-binding monooxygenase); PA2098 (Probable esterase/deacetylase); PA2099 (Probable short-chain dehydrogenase); alkB1 (Alkane-1-monooxygenase); PA2801 (Hypothetical protein); PA3322 (Hypothetical protein); PA3323 (Conserved hypothetical protein); PA3324 (Probable short-chain dehydrogenase); PA3325 (Conserved hypothetical protein); PA3586 (Probable hydrolase); desB (acyl-CoA delta-9-desaturase, DesB); PA4889 (Probable oxidoreductase); desT (DesT); PA5026 (Hypothetical protein); PA5202 (Hypothetical protein); alkT (Probable rubredoxin reductase); rubA2 (Rubredoxin 2); rubA1 (Rubredoxin 1) -> Mixed, incl. Alkane catabolic process, and Flavin monooxygenase-like
PA1208 (Conserved hypothetical protein); alkB2 (Alkane-1-monooxygenase 2); PA1537 (Probable short-chain dehydrogenase); PA1538 (Probable flavin-containing monooxygenase); PA1542 (Hypothetical protein); PA2096 (Probable transcriptional regulator); PA2097 (Probable flavin-binding monooxygenase); PA2098 (Probable esterase/deacetylase); PA2099 (Probable short-chain dehydrogenase); alkB1 (Alkane-1-monooxygenase); PA3322 (Hypothetical protein); PA3323 (Conserved hypothetical protein); PA3324 (Probable short-chain dehydrogenase); PA3325 (Conserved hypothetical protein); PA3586 (Probable hydrolase); desB (acyl-CoA delta-9-desaturase, DesB); PA4889 (Probable oxidoreductase); desT (DesT); alkT (Probable rubredoxin reductase); rubA2 (Rubredoxin 2); rubA1 (Rubredoxin 1) -> Mixed, incl. Alkane catabolic process, and Flavin monooxygenase-like
